Organism: Candidatus Electrothrix aarhusensis. Proteins placed by automatic annotation (unreviewed entries).

Sub-pathway: (S)-dihydroorotate from bicarbonate
Step 1 of 3: carbamoyl-phosphate synthase (glutamine-hydrolyzing) (EC 6.3.5.5); glutaminase (EC 3.5.1.2). Genes: carA (H206_01929, A0A444J0Q3)
  hydrogencarbonate + L-glutamine + 2 ATP + H2O = carbamoyl phosphate + L-glutamate + 2 ADP + phosphate + 2 H(+) [RHEA:18633]
  L-glutamine + H2O = L-glutamate + NH4(+) [RHEA:15889]
Step 2 of 3: aspartate carbamoyltransferase (EC 2.1.3.2). Genes: pyrB (H206_00098, A0A3S4T9R9)
  carbamoyl phosphate + L-aspartate = N-carbamoyl-L-aspartate + phosphate + H(+) [RHEA:20013]
Step 3 of 3: dihydroorotase (EC 3.5.2.3). Genes: pyrC (H206_00097, A0A3S3UAV3)
  (S)-dihydroorotate + H2O = N-carbamoyl-L-aspartate + H(+) [RHEA:24296]

Sub-pathway: UMP from orotate
Step 1 of 2: orotate phosphoribosyltransferase (EC 2.4.2.10). Genes: pyrE (H206_01018, A0A3S3UD30)
  orotidine 5'-phosphate + diphosphate = orotate + 5-phospho-alpha-D-ribose 1-diphosphate [RHEA:10380]
Step 2 of 2: orotidine-5'-phosphate decarboxylase (EC 4.1.1.23). Genes: pyrF (H206_03641, A0A3S3RSR1)
  orotidine 5'-phosphate + H(+) = UMP + CO2 [RHEA:11596]

Not placed at a step:
Member. Genes: pyrD (H206_00493, A0A3S3RTA7)
  (S)-dihydroorotate + A = orotate + AH2 [RHEA:18073]
Other members. Genes: pyrK (H206_00494, A0A444J2Y7)

Pathway: UMP biosynthesis via de novo pathway (pyrimidine metabolism) in Candidatus Electrothrix aarhusensis.
